One subsystem of Pantoea.stewartii_2_model (LanCong07/maize), a genome-scale metabolic model of Pantoea stewartii: 2 reactions.
The model file names no subsystems; reactions are grouped by the subsystem or pathway that their identifiers have in BiGG, VMH, KEGG or MetaCyc, so a group may be only a fragment of its pathway.

Boundary reactions, cytosol, leaves the system: Acetone.

Boundary reactions, extracellular space, both ways: Bicarbonate.

Subsystem: Diffusion